Dimethylallyl diphosphate biosynthesis in Paenibacillus nanensis

Class: Isoprenoid biosynthesis. Proteins placed by automatic annotation (unreviewed entries).

Sub-pathway: dimethylallyl diphosphate from (2E)-4-hydroxy-3-methylbutenyl diphosphate
Step 1 of 1: 4-hydroxy-3-methylbut-2-enyl diphosphate reductase (EC 1.17.7.4). Genes: ispH (D3P08_10025, A0A3A1V347)
  isopentenyl diphosphate + 2 oxidized [2Fe-2S]-[ferredoxin] + H2O = (2E)-4-hydroxy-3-methylbut-2-enyl diphosphate + 2 reduced [2Fe-2S]-[ferredoxin] + 2 H(+) [RHEA:24488]
  dimethylallyl diphosphate + 2 oxidized [2Fe-2S]-[ferredoxin] + H2O = (2E)-4-hydroxy-3-methylbut-2-enyl diphosphate + 2 reduced [2Fe-2S]-[ferredoxin] + 2 H(+) [RHEA:24825]
